A KEGG organism pathway
Organism: Aliivibrio wodanis (Prokaryotes > Bacteria > other Gammaproteobacteria > Aliivibrio)
Projected from a reference pathway through KEGG orthologs, so not all of it need apply to this organism.

Genes
  mraY (AWOD_I_0394): phospho-N-acetylmuramoyl-pentapeptide-transfera se [K01000; EC 2.7.8.13]
  alr (AWOD_I_2378): alanine racemase [K01775; EC 5.1.1.1]
  AWOD_II_0591: D-alanine--D-alanine ligase [K01921; EC 6.3.2.4]
  vtsA (AWOD_II_1018): putative type VI secretion protein, D-alanine-D-alanine ligase VtsA [K01921; EC 6.3.2.4]
  murF (AWOD_I_0393): UDP-N-acetylmuramoyl-tripeptide--D-alanyl-D-ala nine ligase [K01929; EC 6.3.2.10]
  murG (AWOD_I_0397): UDP-N-acetylglucosamine--N-acetylmuramyl-(penta peptide) pyrophosphoryl-undecaprenol N-acetylglucosamine transferase [K02563; EC 2.4.1.227]

The pathway described above: Vancomycin resistance - Aliivibrio wodanis
KEGG pathway awd01502
Class: Human Diseases > Drug resistance: antimicrobial
